Phosphatidylcholine biosynthesis in Oreocharis arfaki

Class: Phospholipid metabolism. Proteins placed by automatic annotation (unreviewed entries).

Sub-pathway: phosphatidylcholine from phosphocholine
Step 1 of 2: choline-phosphate cytidylyltransferase (EC 2.7.7.15). Genes: Pcyt1a (OREARF_R04936, A0A7K6JN04), Pcyt1b (OREARF_R03867, A0A7K6KI88)
  phosphocholine + CTP + H(+) = CDP-choline + diphosphate [RHEA:18997]

Not placed at a step:
Member. Genes: Pemt (OREARF_R08313, A0A7K6JNF1)
  1,2-di-(9Z,12Z-octadecadienoyl)-sn-glycero-3-phospho-N-methylethanolamine + S-adenosyl-L-methionine = 1,2-di-(9Z,12Z-octadecadienoyl)-sn-glycero-3-phospho-N,N-dimethylethanolamine + S-adenosyl-L-homocysteine + H(+) [RHEA:70743]
  1-hexadecanoyl-2-(4Z,7Z,10Z,13Z,16Z,19Z-docosahexaenoyl)-sn-glycero-3-phospho-N,N-dimethylethanolamine + S-adenosyl-L-methionine = 1-hexadecanoyl-2-(4Z,7Z,10Z,13Z,16Z,19Z-docosahexaenoyl)-sn-glycero-3-phosphocholine + S-adenosyl-L-homocysteine + H(+) [RHEA:70771]
  1,2-di-(9Z,12Z-octadecadienoyl)-sn-glycero-3-phosphoethanolamine + S-adenosyl-L-methionine = 1,2-di-(9Z,12Z-octadecadienoyl)-sn-glycero-3-phospho-N-methylethanolamine + S-adenosyl-L-homocysteine + H(+) [RHEA:70739]
  1,2-di-(9Z,12Z,15Z-octadecatrienoyl)-sn-glycero-3-phosphoethanolamine + S-adenosyl-L-methionine = 1,2-di-(9Z,12Z,15Z-octadecatrienoyl)-sn-glycero-3-phospho-N-methylethanolamine + S-adenosyl-L-homocysteine + H(+) [RHEA:70751]
  1,2-di-(9Z-octadecenoyl)-sn-glycero-3-phospho-N,N-dimethylethanolamine + S-adenosyl-L-methionine = 1,2-di-(9Z-octadecenoyl)-sn-glycero-3-phosphocholine + S-adenosyl-L-homocysteine + H(+) [RHEA:70623]
  1,2-di-(9Z-octadecenoyl)-sn-glycero-3-phosphoethanolamine + S-adenosyl-L-methionine = 1,2-di-(9Z-octadecenoyl)-sn-glycero-3-phospho-N-methylethanolamine + S-adenosyl-L-homocysteine + H(+) [RHEA:70619]
  1,2-di-(9Z-octadecenoyl)-sn-glycero-3-phospho-N-methylethanolamine + S-adenosyl-L-methionine = 1,2-di-(9Z-octadecenoyl)-sn-glycero-3-phospho-N,N-dimethylethanolamine + S-adenosyl-L-homocysteine + H(+) [RHEA:46112]
  1,2-di-(9Z,12Z,15Z-octadecatrienoyl)-sn-glycero-3-phospho-N-methylethanolamine + S-adenosyl-L-methionine = 1,2-di-(9Z,12Z,15Z-octadecatrienoyl)-sn-glycero-3-phospho-N,N-dimethylethanolamine + S-adenosyl-L-homocysteine + H(+) [RHEA:70755]
  1-hexadecanoyl-2-(4Z,7Z,10Z,13Z,16Z,19Z-docosahexaenoyl)-sn-glycero-3-phosphoethanolamine + S-adenosyl-L-methionine = 1-hexadecanoyl-2-(4Z,7Z,10Z,13Z,16Z,19Z-docosahexaenoyl)-sn-glycero-3-phospho-N-methylethanolamine + S-adenosyl-L-homocysteine + H(+) [RHEA:70763]
  1-hexadecanoyl-2-(4Z,7Z,10Z,13Z,16Z,19Z-docosahexaenoyl)-sn-glycero-3-phospho-N-methylethanolamine + S-adenosyl-L-methionine = 1-hexadecanoyl-2-(4Z,7Z,10Z,13Z,16Z,19Z-docosahexaenoyl)-sn-glycero-3-phospho-N,N-dimethylethanolamine + S-adenosyl-L-homocysteine + H(+) [RHEA:70767]
  1,2-di-(9Z,12Z,15Z-octadecatrienoyl)-sn-glycero-3-phospho-N,N-dimethylethanolamine + S-adenosyl-L-methionine = 1,2-di-(9Z,12Z,15Z-octadecatrienoyl)-sn-glycero-3-phosphocholine + S-adenosyl-L-homocysteine + H(+) [RHEA:70759]
  1,2-di-(9Z,12Z-octadecadienoyl)-sn-glycero-3-phospho-N,N-dimethylethanolamine + S-adenosyl-L-methionine = 1,2-di-(9Z,12Z-octadecadienoyl)-sn-glycero-3-phosphocholine + S-adenosyl-L-homocysteine + H(+) [RHEA:70747]
